Organism: Homo sapiens
Evidence: text mining, prediction, high-throughput screens or automatic expansion of pathway diagrams; not curated as such by hand

Text-mined or predicted regulation:
- Transcription factors without a cited paper, each regulates transcription of [this gene product]: CTCF [HOCOMOCO, PAZAR, DoRothEA confidence C]; E2F4, FOXA1, FOXP1, GATA2, GATA3, STAT1, TFAP2C [PAZAR, DoRothEA confidence D]; RAD21 [ENCODE-proximal]

Target: CXorf58
Identifier: Q96LI9
Protein name: Uncharacterized protein CXorf58